# Sulfur relay system - Streptomyces noursei ZPM
KEGG pathway sall04122
Organism: Streptomyces noursei ZPM (Prokaryotes > Bacteria > Actinomycetota > Streptomyces)
Genes are placed on KEGG's reference pathway by orthology. The organism may not use every step.
Class: Genetic Information Processing > Folding, sorting and degradation

Interactions and regulation (reference wiring, genes placed by orthology)
- SAZ_14520 [iscS]/SAZ_29645 [iscS] activates SAZ_12295 [TST]/SAZ_25130 [TST].
- SAZ_17815 [moaD]/SAZ_25145 [moaD]/SAZ_25610 [moaD] binds SAZ_28240 [moeZR].
- SAZ_17815 [moaD]/SAZ_25145 [moaD]/SAZ_25610 [moaD] activates SAZ_28345 [MOCS2B].
- SAZ_14520 [iscS]/SAZ_29645 [iscS] activates SAZ_28240 [moeZR].

Genes
- SAZ_14520: cysteine desulfurase [K04487; EC 2.8.1.7]
- SAZ_29645: cysteine desulfarase [K04487; EC 2.8.1.7]
- SAZ_12295: thiosulfate sulfurtransferase [K01011; EC 2.8.1.1, 2.8.1.2]
- SAZ_25130: thiosulfate sulfurtransferase [K01011; EC 2.8.1.1, 2.8.1.2]
- SAZ_28345: molybdopterin biosynthesis protein MoeE [K03635; EC 2.8.1.12]
- SAZ_12960: molybdenum cofactor biosynthesis protein MoeA [K03639; EC 4.1.99.22]
- SAZ_18550: molybdenum cofactor biosynthesis enzyme [K03639; EC 4.1.99.22]
- SAZ_17815: molybdenum cofactor biosynthesis protein MoaD [K03636]
- SAZ_25145: sulfur carrier protein ThiS [K03636]
- SAZ_25610: molybdenum cofactor biosynthesis protein MoaD [K03636]
- SAZ_28240: molybdopterin biosynthesis MoeZ [K21147; EC 2.7.7.80, 2.7.7.-, 2.8.1.11, 2.8.1.-]
- SAZ_19310: molybdenum cofactor biosynthesis protein MoaC [K03637; EC 4.6.1.17]
- SAZ_14285: thiamine biosynthesis protein ThiS [K03154]
- SAZ_17810: O-phosphoserine sulfhydrylase [K21148; EC 2.5.1.113]
- SAZ_17825: peptidase [K21140; EC 3.13.1.6]
